Organism: Populus trichocarpa
Source: PoplarCyc Gramene table (computationally predicted pathway/genome database)

Reactions in order:
1. H+ + pyruvate => acetaldehyde + CO2 (EC 4.1.1.1)
   enzyme: pyruvate decarboxylase, encoded by GDPS-46588, GDPS-51884, GDPS-46518, GDPS-47767, GDPS-53452, GDPS-46467
2. acetaldehyde + NADH + H+ <=> ethanol + NAD+ (EC 1.1.1.1)
   enzyme: alcohol dehydrogenase, encoded by GDPS-51396, GDPS-49490, GDPS-49592, GDPS-51822, GDPS-45867, GDPS-50140, GDPS-46959, GDPS-47809, GDPS-48506, GDPS-50082, GDPS-51096, GDPS-51919, GDPS-46357, GDPS-45542, GDPS-51252, GDPS-48463, GDPS-53089, GDPS-51295, GDPS-49802, GDPS-46416, GDPS-50044, GDPS-46264, GDPS-51887, GDPS-45543

Genes (30): GDPS-46588, GDPS-51884, GDPS-46518, GDPS-47767, GDPS-53452, GDPS-46467, GDPS-51396, GDPS-49490, GDPS-49592, GDPS-51822, GDPS-45867, GDPS-50140, GDPS-46959, GDPS-47809, GDPS-48506, GDPS-50082, GDPS-51096, GDPS-51919, GDPS-46357, GDPS-45542, GDPS-51252, GDPS-48463, GDPS-53089, GDPS-51295, GDPS-49802, GDPS-46416, GDPS-50044, GDPS-46264, GDPS-51887, GDPS-45543

This is the pathway pyruvate fermentation to ethanol II

Identifier: PWY-5486
Synonyms: pyruvic acid fermentation to ethanol II
Pathway class: Pyruvate Fermentation to Ethanol
Linked pathways: pyruvate -> chitin deacetylation
Evidence in the reference record: computational

Summary (from the reference record of this pathway):
Plants need to be able to survive under low oxygen conditions, for example, during flooding. In order to be able to maintain glycolysis under these conditions, they need to regenerate NAD+ through fermentation. There is evidence for the presence of the two enzymes required for the conversion of pyruvate to ethanol via an acetaldehyde intermediate in Arabidopsis [PMID 12857811]. In general, this is a common natural pathway that is also used for the generation of alcoholic beverages and breads. The enzyme pyruvate decarboxylase (PDC) catalyzes the key step of this pathway. This enzyme is common in higher plants and fungi, but is rare in prokaryotes, and completely absent in animals[PMID 9655927]. The only prokaryotes in which PDC activity has been confirmed (as of 2007) are Zymomonas mobilis, Sarcina ventriculi, Clostridium botulinum, Acetobacter species and Erwinia amylovora. While the pathway in mostly known for its occurence in yeast, it is also common in higher plants upon conditions of oxygen deprivation caused by flooding (see sucrose degradation II (sucrose synthase)). General Background This pathway describes a fermentation of pyruvate to ethanol, a common natural pathway that is also used for the generation of alcoholic beverages and breads. The enzyme ENZRXN-12106 (PDC) catalyzes the key step of this pathway. This enzyme is common in higher plants and fungi, but is rare in prokaryotes, and completely absent in animals [PMID 9655927]. The only prokaryotes in which PDC activity has been confirmed (as of 2007) are Zymomonas mobilis, Clostridium ventriculi, Clostridium botulinum, Acetobacter species and Erwinia amylovora. While the pathway in mostly known for its occurence in yeast, it is also common in higher plants upon conditions of oxygen deprivation caused by flooding (see sucrose degradation II (sucrose synthase)).
